SUMOylation of SUMOylation proteins

Organism: Danio rerio
Source: Reactome R-DRE-4085377

Inferred computationally, by protein orthology, from the curated human pathway; names of forms and residue numbers follow that pathway's proteins.

Evidence (PubMed): 20462400

Part of: SUMO E3 ligases SUMOylate target proteins

Steps (the source gives no order; links and order are inferred where one step's product is used by another):

Step 1. SUMOylation of PIAS4 with SUMO1
PIAS4 (pias4a) + SUMO1:C93-UBE2I -> UBE2I (ube2ib) + monoSUMO1-K35-PIAS4 (pias4a)
Compartment: nucleoplasm
Enzyme or catalyst: SUMO1:C93-UBE2I, SUMO transferase activity (active unit: UBE2I (ube2ib))
Where:
  SUMO1:C93-UBE2I = complex of UBE2I-G97-SUMO1, SUMO1-C93-UBE2I (ube2ib)
  UBE2I-G97-SUMO1: with S-(glycyl)-L-cysteine (Cys-Gly) at 97
  SUMO1-C93-UBE2I (ube2ib): with S-(glycyl)-L-cysteine (Cys-Gly) at 93
  monoSUMO1-K35-PIAS4 (pias4a): with sumoylated lysine at 35
Evidence (PubMed): 15831457
Follows, from another pathway: Transfer of SUMO1 from E1 to UBE2I (UBC9) (in SUMO is transferred from E1 to E2 (UBE2I, UBC9))
Followed by: step 2

Step 2. SUMOylation of UBE2I with SUMO1
UBE2I (ube2ib) + SUMO1:C93-UBE2I -> UBE2I (ube2ib) + ube2ia (ube2ib)
Compartment: nucleoplasm
Enzyme or catalyst: SUMO1:C93-UBE2I, SUMO transferase activity (active unit: UBE2I (ube2ib))
Where:
  ube2ia (ube2ib): with sumoylated lysine at 14
Evidence (PubMed): 18691969
Follows, from another pathway: Transfer of SUMO1 from E1 to UBE2I (UBC9) (in SUMO is transferred from E1 to E2 (UBE2I, UBC9))

Members (3): pias4a, sumo1, ube2ib